ORGLA01G0040900 targets (part 7 of 15)
Oryza glaberrima, PlantRegMap

Genes with the motif in their promoter, continued:
ORGLA08G0227000, ORGLA03G0069600, EPlOGLG00000029162, ORGLA07G0148100, EPlOGLG00000037289, ORGLA06G0042800, ORGLA12G0001800, ORGLA09G0027500, ORGLA03G0093700, ORGLA10G0144600, EPlOGLG00000021345, EPlOGLG00000022301, ORGLA04G0251200, EPlOGLG00000040609, ORGLA10G0018400, EPlOGLG00000019236, ORGLA04G0263700, ORGLA09G0070400, ORGLA12G0004100, ORGLA04G0249700, ORGLA12G0095900, ORGLA02G0258400, EPlOGLG00000038086, ORGLA02G0061000, EPlOGLG00000004092,
ORGLA06G0190700, ORGLA05G0229300, EPlOGLG00000038139, ORGLA01G0202200, ORGLA07G0261400, ORGLA09G0008000, ORGLA09G0019000, ORGLA07G0102700, ORGLA06G0222100, ORGLA06G0076300, ORGLA01G0143100, EPlOGLG00000005777, ORGLA06G0144500, ORGLA05G0235100, ORGLA05G0123400, ORGLA02G0242200, ORGLA07G0091600, ORGLA06G0187700, EPlOGLG00000014777, ORGLA09G0144400, ORGLA06G0002900, ORGLA02G0257800, ORGLA07G0122100, EPlOGLG00000040228, ORGLA04G0105900,
ORGLA08G0060200, ORGLA05G0128200, EPlOGLG00000035331, ORGLA06G0230300, ORGLA09G0114200, ORGLA08G0029700, ORGLA06G0040900, ORGLA09G0134500, ORGLA05G0164900, ORGLA08G0133500, ORGLA07G0020100, ORGLA03G0212500, EPlOGLG00000017874, EPlOGLG00000010867, ORGLA02G0207600, ORGLA10G0023200, EPlOGLG00000009602, ORGLA06G0219000, ORGLA05G0214700, ORGLA01G0182500, ORGLA06G0221500, ORGLA10G0132400, EPlOGLG00000016302, ORGLA03G0026700, ORGLA11G0108400,
ORGLA03G0405800, EPlOGLG00000041013, ORGLA01G0065800, ORGLA04G0201900, ORGLA03G0074300, EPlOGLG00000016999, EPlOGLG00000025510, EPlOGLG00000020153, EPlOGLG00000025760, ORGLA10G0003300, ORGLA10G0091500, ORGLA04G0187800, ORGLA03G0382400, EPlOGLG00000020100, ORGLA11G0076100, ORGLA07G0123600, EPlOGLG00000020201, ORGLA07G0067000, ORGLA11G0072500, ORGLA05G0138300, ORGLA06G0063600, ORGLA02G0289600, ORGLA11G0100900, EPlOGLG00000025860, ORGLA10G0036000,
EPlOGLG00000001815, ORGLA01G0317400, ORGLA07G0069300, ORGLA01G0234500, ORGLA01G0239800, ORGLA10G0168000, ORGLA01G0344600, ORGLA01G0084100, EPlOGLG00000040695, EPlOGLG00000032615, ORGLA02G0056800, ORGLA01G0255700, EPlOGLG00000024873, ORGLA07G0182500, ORGLA12G0075100, EPlOGLG00000032680, ORGLA05G0130800, ORGLA01G0225300, ORGLA03G0177800, ORGLA02G0096000, ORGLA10G0142700, EPlOGLG00000015422, ORGLA01G0073700, EPlOGLG00000025762, ORGLA11G0007000,
ORGLA01G0168500, EPlOGLG00000027946, ORGLA05G0061100, EPlOGLG00000000898, ORGLA01G0077800, ORGLA06G0243800, ORGLA06G0037200, EPlOGLG00000009032, EPlOGLG00000008099, ORGLA05G0033700, ORGLA03G0083800, ORGLA06G0233500, ORGLA01G0155300, ORGLA03G0379100, ORGLA12G0054000, ORGLA11G0176000, ORGLA11G0030200, ORGLA03G0364300, ORGLA06G0032400, ORGLA07G0048000, ORGLA03G0130600, ORGLA07G0249900, ORGLA06G0088300, EPlOGLG00000012389, ORGLA01G0346600,
ORGLA02G0111600, ORGLA01G0116800, ORGLA02G0350200, ORGLA01G0092200, ORGLA08G0021000, ORGLA02G0314300, ORGLA04G0114100, ORGLA03G0343900, ORGLA07G0059600, ORGLA07G0066800, ORGLA02G0306000, ORGLA09G0169000, EPlOGLG00000003945, ORGLA05G0213400, EPlOGLG00000032422, ORGLA05G0190300, ORGLA06G0184300, ORGLA09G0131200, EPlOGLG00000034030, ORGLA08G0151100, ORGLA11G0128700, EPlOGLG00000027515, ORGLA03G0238000, ORGLA01G0221700, ORGLA03G0247500,
ORGLA06G0294600, EPlOGLG00000001021, EPlOGLG00000031777, EPlOGLG00000001359, ORGLA03G0141100, ORGLA10G0070600, EPlOGLG00000038196, ORGLA03G0348400, ORGLA06G0079300, ORGLA08G0162000, ORGLA01G0174200, EPlOGLG00000018495, ORGLA12G0122700, ORGLA02G0086300, ORGLA03G0015600, ORGLA04G0106300, ORGLA07G0169500, ORGLA03G0279700, ORGLA06G0025300, ORGLA03G0186500, ORGLA07G0256600, ORGLA06G0182600, ORGLA07G0169400, EPlOGLG00000032262, ORGLA03G0231000,
ORGLA03G0290400, ORGLA01G0070700, EPlOGLG00000029426, ORGLA06G0018200, ORGLA03G0060800, ORGLA09G0000800, ORGLA05G0202400, ORGLA03G0069300, ORGLA03G0339700, ORGLA03G0313600, ORGLA01G0138000, ORGLA04G0042400, ORGLA08G0164500, EPlOGLG00000024445, ORGLA06G0087500, EPlOGLG00000025998, ORGLA02G0169600, ORGLA02G0218400, EPlOGLG00000034255, ORGLA03G0132900, ORGLA09G0022300, ORGLA09G0060200, ORGLA11G0135000, EPlOGLG00000020297, EPlOGLG00000037420,
ORGLA03G0214600, ORGLA03G0202500, ORGLA04G0238000, ORGLA03G0109300, ORGLA01G0215900, ORGLA09G0137300, ORGLA06G0038700, EPlOGLG00000021756, EPlOGLG00000033635, ORGLA12G0009800, ORGLA05G0142400, ORGLA07G0218200, ORGLA01G0390500, ORGLA08G0120100, ORGLA04G0093000, ORGLA06G0145100, ORGLA05G0046600, EPlOGLG00000012416, ORGLA05G0033300, EPlOGLG00000021031, EPlOGLG00000039709, ORGLA06G0214500, ORGLA03G0081500, ORGLA11G0068400, ORGLA07G0041000,
EPlOGLG00000008232, ORGLA08G0145900, EPlOGLG00000032718, ORGLA08G0142200, ORGLA02G0060300, ORGLA10G0004200, ORGLA05G0087100, ORGLA01G0196100, EPlOGLG00000034402, EPlOGLG00000038658, ORGLA05G0083700, EPlOGLG00000004376, ORGLA02G0278700, ORGLA10G0034800, ORGLA06G0167000, ORGLA08G0054300, ORGLA01G0293300, ORGLA05G0057400, EPlOGLG00000022400, EPlOGLG00000008991, ORGLA01G0007100, EPlOGLG00000002319, EPlOGLG00000018636, ORGLA04G0060800, ORGLA12G0034300,
EPlOGLG00000012340, ORGLA05G0168000, ORGLA03G0006200, ORGLA09G0122800, EPlOGLG00000036209, ORGLA03G0113100, ORGLA11G0006300, EPlOGLG00000019253, EPlOGLG00000035651, EPlOGLG00000032203, ORGLA06G0047300, ORGLA02G0068900, ORGLA03G0246500, ORGLA07G0048800, ORGLA05G0205700, ORGLA08G0089600, EPlOGLG00000007555, ORGLA09G0062800, ORGLA10G0138900, ORGLA01G0145500, ORGLA07G0106600, EPlOGLG00000034579, ORGLA02G0076400, EPlOGLG00000024501, EPlOGLG00000038962,
ORGLA02G0011200, ORGLA10G0017200, ORGLA01G0004500, EPlOGLG00000031428, ORGLA08G0123000, ORGLA09G0121700, ORGLA06G0070600, ORGLA04G0205400, ORGLA03G0324600, ORGLA10G0131700, ORGLA07G0235500, ORGLA03G0224600, ORGLA03G0179500, ORGLA08G0166400, ORGLA01G0359900, ORGLA07G0183300, EPlOGLG00000032154, ORGLA03G0315200, ORGLA02G0325000, EPlOGLG00000034495, EPlOGLG00000018857, EPlOGLG00000031843, ORGLA01G0126700, ORGLA12G0136100, ORGLA02G0239100,
ORGLA08G0005300, ORGLA09G0161800, ORGLA02G0182300, EPlOGLG00000033945, ORGLA03G0214100, ORGLA07G0130900, ORGLA07G0176400, EPlOGLG00000031781, EPlOGLG00000034327, ORGLA03G0212700, ORGLA07G0238000, ORGLA11G0019200, EPlOGLG00000019882, ORGLA07G0212900, ORGLA02G0059000, ORGLA03G0162700, ORGLA01G0320100, ORGLA11G0165300, ORGLA07G0249200, EPlOGLG00000022692, EPlOGLG00000002327, ORGLA07G0049200, ORGLA03G0351500, EPlOGLG00000013712, ORGLA01G0083800,
ORGLA03G0068000, ORGLA11G0208800, ORGLA06G0103800, EPlOGLG00000004082, ORGLA09G0179500, EPlOGLG00000034056, ORGLA05G0083500, ORGLA01G0009800, ORGLA12G0188700, EPlOGLG00000026319, ORGLA11G0122400, EPlOGLG00000032245, ORGLA08G0212000, EPlOGLG00000004463, EPlOGLG00000034636, EPlOGLG00000040806, EPlOGLG00000030729, EPlOGLG00000020945, ORGLA06G0250300, ORGLA10G0052400, ORGLA06G0058400, ORGLA01G0098700, EPlOGLG00000016163, ORGLA11G0036200, EPlOGLG00000001950,
ORGLA11G0022300, ORGLA08G0220900, ORGLA07G0216000, ORGLA09G0143000, ORGLA08G0216600, EPlOGLG00000001558, ORGLA01G0392700, ORGLA12G0141100, EPlOGLG00000032562, ORGLA05G0039100, EPlOGLG00000019194, ORGLA10G0101500, ORGLA07G0208600, ORGLA01G0101900, ORGLA04G0098200, ORGLA07G0048300, ORGLA02G0201700, ORGLA05G0056100, ORGLA05G0175800, ORGLA03G0341000, EPlOGLG00000034442, ORGLA07G0131900, ORGLA04G0135400, EPlOGLG00000034365, EPlOGLG00000001128,
EPlOGLG00000024956, EPlOGLG00000029769, EPlOGLG00000003865, ORGLA12G0101600, EPlOGLG00000018870, ORGLA01G0048700, ORGLA08G0108600, ORGLA06G0287000, ORGLA01G0288400, ORGLA04G0122300, ORGLA03G0292500, ORGLA04G0110500, ORGLA05G0141500, ORGLA06G0195900, ORGLA06G0066400, ORGLA07G0131400, EPlOGLG00000025887, EPlOGLG00000040260, ORGLA08G0217200, ORGLA02G0343500, ORGLA12G0072700, ORGLA04G0095100, EPlOGLG00000002271, ORGLA08G0197000, EPlOGLG00000035881,
ORGLA01G0310800, ORGLA04G0271200, ORGLA02G0072100, ORGLA02G0243500, ORGLA05G0153900, ORGLA02G0351600, ORGLA12G0153200, EPlOGLG00000004550, ORGLA01G0403400, ORGLA01G0241500, EPlOGLG00000031818, EPlOGLG00000002911, ORGLA04G0005000, ORGLA08G0150000, EPlOGLG00000010819, ORGLA02G0163300, ORGLA07G0183900, ORGLA03G0245400, ORGLA09G0050100, ORGLA03G0020000, ORGLA06G0017300, ORGLA03G0238200, EPlOGLG00000035503, ORGLA03G0065900, ORGLA10G0140800,
EPlOGLG00000037416, EPlOGLG00000037261, ORGLA10G0165200, ORGLA08G0155800, ORGLA12G0157300, ORGLA10G0017800, EPlOGLG00000029764, ORGLA04G0105700, EPlOGLG00000022804, ORGLA12G0154000, ORGLA03G0217900, ORGLA01G0197400, ORGLA06G0196900, ORGLA07G0053400, EPlOGLG00000006448, ORGLA02G0060100, ORGLA04G0030900, ORGLA07G0147500, ORGLA01G0292500, ORGLA05G0040200, ORGLA05G0121700, EPlOGLG00000018226, EPlOGLG00000021722, EPlOGLG00000002082, ORGLA07G0043500,
ORGLA08G0219200, ORGLA08G0041900, ORGLA08G0007500, ORGLA02G0328000, ORGLA06G0015800, ORGLA07G0264500, ORGLA12G0161400, ORGLA03G0219100, EPlOGLG00000019325, ORGLA06G0046900, EPlOGLG00000008283, ORGLA05G0132100, ORGLA02G0056500, ORGLA05G0129400, ORGLA02G0075200, ORGLA06G0194500, ORGLA04G0243000, ORGLA09G0034500, ORGLA03G0272600, EPlOGLG00000032665, ORGLA01G0094100, ORGLA03G0004500, EPlOGLG00000003994, ORGLA03G0222900, ORGLA05G0044900,
ORGLA07G0098200, EPlOGLG00000034429, ORGLA01G0318800, ORGLA07G0033000, ORGLA11G0030500, ORGLA08G0102500, ORGLA03G0228900, ORGLA04G0226900, ORGLA02G0232200, ORGLA03G0128600, ORGLA06G0292200, ORGLA01G0379600, ORGLA03G0188200, ORGLA06G0084800, EPlOGLG00000002107, ORGLA08G0196600, ORGLA01G0253500, ORGLA01G0219800, ORGLA06G0204000, ORGLA03G0069700, ORGLA10G0099000, ORGLA05G0183800, EPlOGLG00000037311, EPlOGLG00000011104, ORGLA03G0178800,
EPlOGLG00000010729, ORGLA02G0014500, ORGLA01G0012200, EPlOGLG00000012600, ORGLA05G0145200, EPlOGLG00000036915, ORGLA12G0063100, ORGLA03G0115100, ORGLA07G0267300, ORGLA01G0399200, EPlOGLG00000033656, ORGLA03G0375600, ORGLA08G0157800, ORGLA11G0155800, ORGLA02G0070500, EPlOGLG00000034426, EPlOGLG00000021764, ORGLA11G0176600, ORGLA02G0292100, ORGLA08G0114500, ORGLA06G0210000, ORGLA05G0081600, ORGLA04G0245300, ORGLA07G0117000, ORGLA06G0193300,
ORGLA01G0321400, EPlOGLG00000032315, ORGLA09G0075700, ORGLA03G0303500, EPlOGLG00000000837, ORGLA04G0045500, EPlOGLG00000002214, ORGLA05G0236600, ORGLA04G0188500, ORGLA01G0052900, ORGLA03G0340800, ORGLA08G0071400, EPlOGLG00000019413, ORGLA05G0167300, ORGLA11G0032400, ORGLA04G0247800, ORGLA09G0057300, EPlOGLG00000032758, ORGLA03G0276200, ORGLA12G0120900, ORGLA04G0153100, ORGLA12G0114900, ORGLA05G0224200, ORGLA02G0123800, ORGLA06G0168900,
ORGLA03G0359500, ORGLA08G0160300, EPlOGLG00000034597, ORGLA03G0167500, EPlOGLG00000011307, ORGLA09G0158900, EPlOGLG00000023418, EPlOGLG00000010792, EPlOGLG00000040709, ORGLA03G0256900, ORGLA04G0201100, ORGLA04G0152500, ORGLA08G0173900, ORGLA05G0194700, ORGLA07G0161200, ORGLA05G0128800, ORGLA01G0227600, EPlOGLG00000029935, ORGLA12G0089400, ORGLA11G0139100, ORGLA07G0170100, ORGLA12G0065600, ORGLA03G0149600, ORGLA11G0041900, ORGLA12G0179900,
ORGLA12G0118400, ORGLA09G0085800, ORGLA02G0203800, ORGLA07G0251100, ORGLA07G0075200, ORGLA11G0129200, ORGLA06G0253700, ORGLA09G0080700, ORGLA05G0182500, ORGLA01G0222200, ORGLA02G0178100, EPlOGLG00000032368, ORGLA11G0166900, ORGLA08G0041200, EPlOGLG00000004066, ORGLA05G0070000, ORGLA05G0047700, ORGLA06G0043100, ORGLA11G0104100, EPlOGLG00000009070, ORGLA06G0276900, ORGLA11G0132400, EPlOGLG00000034403, ORGLA07G0113800, ORGLA03G0239700,
ORGLA05G0159600, ORGLA02G0298200, ORGLA05G0216500, ORGLA07G0025100, ORGLA09G0116700, ORGLA05G0150000, ORGLA06G0144300, ORGLA05G0097200, EPlOGLG00000018261, EPlOGLG00000035467, ORGLA02G0162600, ORGLA02G0099500, EPlOGLG00000009942, EPlOGLG00000023633, ORGLA08G0050700, ORGLA04G0124800, ORGLA01G0054400, ORGLA06G0229400, ORGLA10G0124700, ORGLA05G0020500, ORGLA04G0251300, EPlOGLG00000021919, ORGLA10G0049100, ORGLA12G0200100, ORGLA05G0231300,
ORGLA11G0057900, ORGLA10G0151200, ORGLA08G0030300, ORGLA05G0021100, ORGLA01G0070300, ORGLA10G0020700, EPlOGLG00000001907, ORGLA06G0132500, ORGLA05G0096300, EPlOGLG00000032618, ORGLA04G0119900, ORGLA02G0069500, ORGLA11G0124900, ORGLA06G0217300, EPlOGLG00000038158, G27-6, ORGLA07G0102200, ORGLA05G0206400, ORGLA12G0135300, EPlOGLG00000032348, ORGLA02G0128400, ORGLA02G0047100, ORGLA09G0147900, ORGLA10G0104100, ORGLA01G0307400,
ORGLA11G0171700, EPlOGLG00000024778, EPlOGLG00000029912, ORGLA07G0254100, ORGLA01G0131400, ORGLA12G0038600, ORGLA06G0039000, ORGLA07G0097000, ORGLA01G0005700, ORGLA09G0040200, ORGLA06G0110300, ORGLA07G0065600, EPlOGLG00000012025, ORGLA04G0184500, EPlOGLG00000024947, ORGLA10G0143900, EPlOGLG00000035531, ORGLA04G0093100, EPlOGLG00000017803, ORGLA04G0113800, EPlOGLG00000012905, ORGLA10G0047900, ORGLA03G0405200, EPlOGLG00000033690, ORGLA01G0299400,
ORGLA02G0312500, ORGLA11G0223300, ORGLA04G0257700, ORGLA02G0048200, ORGLA07G0041300, EPlOGLG00000030454, ORGLA07G0158200, ORGLA08G0031600, ORGLA06G0171000, EPlOGLG00000001857, ORGLA09G0134000, EPlOGLG00000032777, ORGLA08G0029000, EPlOGLG00000039535, ORGLA09G0098600, ORGLA01G0030400, ORGLA05G0227400, ORGLA01G0307600, ORGLA06G0279800, ORGLA01G0187900, EPlOGLG00000025867, ORGLA09G0004600, ORGLA01G0137200, ORGLA02G0211400, EPlOGLG00000040696,
EPlOGLG00000010450, ORGLA07G0242900, EPlOGLG00000004690, ORGLA04G0230700, EPlOGLG00000010078, ORGLA06G0145400, ORGLA06G0025500, ORGLA06G0035600, ORGLA02G0009600, ORGLA05G0011800, ORGLA10G0157300, ORGLA04G0077400, ORGLA09G0063300, ORGLA06G0101700, EPlOGLG00000029179, ORGLA06G0265600, ORGLA02G0040900, ORGLA07G0182100, ORGLA01G0350000, ORGLA09G0076000, ORGLA06G0168300, ORGLA08G0229500, ORGLA01G0357600, EPlOGLG00000006645, EPlOGLG00000037645,
ORGLA04G0014500, EPlOGLG00000019925, ORGLA11G0131600, ORGLA04G0216600, ORGLA03G0345700, ORGLA03G0064900, ORGLA02G0206300, ORGLA02G0171100, ORGLA03G0185700, ORGLA02G0090100, EPlOGLG00000034275, ORGLA12G0160100, EPlOGLG00000020500, ORGLA03G0112800, ORGLA03G0275600, EPlOGLG00000030042, EPlOGLG00000034202, EPlOGLG00000032717, EPlOGLG00000015212, ORGLA08G0027900, ORGLA10G0031600, EPlOGLG00000033565, ORGLA03G0328500, ORGLA06G0170700, ORGLA02G0096100,
ORGLA06G0007700, ORGLA07G0169100, ORGLA11G0071200, ORGLA02G0181200, EPlOGLG00000014398, EPlOGLG00000030190, ORGLA06G0293700, EPlOGLG00000024208, ORGLA07G0151400, ORGLA01G0260400, EPlOGLG00000034407, EPlOGLG00000036429, ORGLA09G0093200, ORGLA05G0194200, ORGLA04G0046200, ORGLA03G0322100, EPlOGLG00000026375, ORGLA06G0140000, ORGLA03G0302900, ORGLA01G0190600, ORGLA02G0006700, ORGLA03G0120200, ORGLA03G0303400, ORGLA11G0108800, ORGLA03G0362100,
ORGLA07G0181600, ORGLA02G0251600, EPlOGLG00000034129, ORGLA03G0094900, ORGLA05G0018200, ORGLA02G0224900, ORGLA04G0012000, EPlOGLG00000011667, EPlOGLG00000019072, EPlOGLG00000028124, EPlOGLG00000034079, ORGLA02G0327200, ORGLA03G0107800, ORGLA06G0067700, EPlOGLG00000003105, EPlOGLG00000018839, ORGLA08G0025600, ORGLA09G0013000, ORGLA01G0116100, ORGLA04G0233300, EPlOGLG00000011460, ORGLA08G0033600, ORGLA02G0006500, ORGLA09G0053500, ORGLA08G0170900,
EPlOGLG00000027545, ORGLA05G0007600, ORGLA04G0132300, ORGLA02G0226500, ORGLA02G0261600, EPlOGLG00000039854, EPlOGLG00000038846, EPlOGLG00000035048, ORGLA12G0207600, EPlOGLG00000035498, ORGLA09G0076200, EPlOGLG00000031776, ORGLA01G0307200, ORGLA05G0225900, ORGLA02G0136300, ORGLA07G0211400, ORGLA06G0054300, ORGLA04G0206300, ORGLA07G0195600, ORGLA07G0207800, ORGLA09G0090100, ORGLA11G0008400, ORGLA02G0081400, EPlOGLG00000037690, ORGLA03G0374900,
ORGLA05G0241100, EPlOGLG00000023739, ORGLA01G0119500, ORGLA02G0268600, EPlOGLG00000036698, ORGLA04G0218300, ORGLA01G0139500, ORGLA12G0039000, ORGLA10G0079500, ORGLA01G0281900, ORGLA02G0356000, EPlOGLG00000004436, EPlOGLG00000025215, EPlOGLG00000041180, EPlOGLG00000015739, ORGLA05G0044000, EPlOGLG00000033097, EPlOGLG00000001953, ORGLA05G0094800, ORGLA07G0132600, ORGLA01G0130600, ORGLA06G0055400, ORGLA07G0123100, ORGLA11G0113800, EPlOGLG00000001888,
ORGLA10G0162200, EPlOGLG00000038660, ORGLA01G0112000, EPlOGLG00000034162, ORGLA02G0307300, EPlOGLG00000034683, EPlOGLG00000014037, ORGLA08G0162600, ORGLA11G0167200, EPlOGLG00000030388, ORGLA03G0416700, ORGLA04G0277000, EPlOGLG00000009392, ORGLA02G0318200, ORGLA07G0185000, ORGLA03G0054800, EPlOGLG00000003972, ORGLA04G0004500, ORGLA11G0004700, EPlOGLG00000034089, ORGLA09G0119500, ORGLA06G0076000, ORGLA01G0057900, ORGLA03G0168100, ORGLA02G0042800,
EPlOGLG00000030050, ORGLA06G0291600, ORGLA09G0016500, EPlOGLG00000000811, EPlOGLG00000013729, ORGLA03G0386000, ORGLA07G0153200, ORGLA08G0124400, ORGLA01G0278900, ORGLA02G0021200, ORGLA01G0181300, ORGLA02G0264800, ORGLA10G0098100, ORGLA04G0122200, ORGLA03G0172900, ORGLA09G0033100, ORGLA08G0009500, ORGLA03G0124000, ORGLA05G0207000, ORGLA02G0307600, ORGLA08G0212400, ORGLA02G0329600, EPlOGLG00000024461, ORGLA10G0087500, EPlOGLG00000034616,
ORGLA04G0277700, ORGLA06G0256200, ORGLA02G0061400, ORGLA05G0122200, ORGLA05G0199400, ORGLA12G0180600, ORGLA02G0119800, ORGLA04G0051500, EPlOGLG00000034221, EPlOGLG00000032571, EPlOGLG00000028119, ORGLA07G0107900, ORGLA03G0205000, ORGLA07G0102600, EPlOGLG00000027634, ORGLA06G0180100, ORGLA01G0140300, ORGLA06G0055600, ORGLA04G0268800, ORGLA10G0083500, ORGLA03G0206900, ORGLA03G0184700, ORGLA10G0078100, ORGLA11G0090800, ORGLA01G0114900,
ORGLA11G0149400, EPlOGLG00000020383, ORGLA01G0071900, EPlOGLG00000020324, ORGLA05G0226300, ORGLA07G0024800, ORGLA01G0131000, ORGLA02G0037000, ORGLA02G0332600, ORGLA06G0176000, ORGLA02G0057700, ORGLA01G0237100, ORGLA03G0372400, EPlOGLG00000006086, EPlOGLG00000012569, ORGLA02G0291000, EPlOGLG00000031237, EPlOGLG00000001810, ORGLA05G0077600, ORGLA10G0080700, ORGLA04G0171400, ORGLA11G0176200, ORGLA01G0047500, EPlOGLG00000023104, ORGLA08G0096300,
ORGLA11G0010600, ORGLA08G0112500, EPlOGLG00000030808, ORGLA11G0105900, EPlOGLG00000022668, ORGLA12G0144100, ORGLA05G0212000, ORGLA06G0058000, EPlOGLG00000019933, ORGLA12G0153000, ORGLA09G0171100, ORGLA03G0368100, ORGLA01G0230300, ORGLA06G0241500, EPlOGLG00000011865, ORGLA07G0264100, EPlOGLG00000035986, EPlOGLG00000001920, ORGLA07G0199200, ORGLA03G0044400, ORGLA01G0401400, ORGLA09G0077700, ORGLA02G0064200, ORGLA02G0137500, ORGLA05G0199800,
ORGLA04G0219700, ORGLA01G0164000, ORGLA09G0166900, ORGLA09G0039300, ORGLA07G0132700, EPlOGLG00000029547, ORGLA01G0244000, ORGLA11G0050900, ORGLA05G0100400, ORGLA12G0114300, ORGLA12G0178400, ORGLA06G0073100, EPlOGLG00000001952, ORGLA09G0000500, ORGLA02G0035700, ORGLA08G0224700, ORGLA02G0288700, ORGLA12G0009300, ORGLA03G0163900, ORGLA05G0153500, ORGLA03G0179400, ORGLA03G0160800, EPlOGLG00000021204, ORGLA11G0217700, EPlOGLG00000005003,
EPlOGLG00000019980, EPlOGLG00000020689, EPlOGLG00000004470, ORGLA01G0013600, ORGLA02G0358400, ORGLA08G0133400, ORGLA02G0206100, ORGLA01G0007800, ORGLA11G0174000, ORGLA05G0182000, ORGLA12G0045300, ORGLA09G0181900, ORGLA01G0210900, ORGLA05G0132500, ORGLA03G0389100, ORGLA11G0147800, ORGLA07G0063400, ORGLA07G0220700, ORGLA07G0103800, ORGLA03G0074700, ORGLA11G0069700, EPlOGLG00000010674, ORGLA03G0323700, ORGLA12G0040800, EPlOGLG00000034284,
ORGLA02G0356400, ORGLA08G0074300, ORGLA08G0158500, EPlOGLG00000025473, ORGLA05G0199600, EPlOGLG00000026300, EPlOGLG00000003817, ORGLA01G0297600, ORGLA01G0086300, ORGLA07G0076400, EPlOGLG00000023895, ORGLA06G0048100, EPlOGLG00000019893, ORGLA04G0117000, ORGLA03G0313300, ORGLA11G0134300, EPlOGLG00000034092, ORGLA01G0383400, ORGLA10G0077700, ORGLA04G0146600, ORGLA01G0254400, ORGLA10G0098800, ORGLA02G0102900, EPlOGLG00000029014, ORGLA01G0267500,
ORGLA01G0154200, ORGLA07G0115600, ORGLA04G0213800, ORGLA05G0080000, ORGLA10G0109700, EPlOGLG00000036863, ORGLA12G0037700, ORGLA12G0148000, ORGLA07G0243400, ORGLA07G0112600, EPlOGLG00000020579, ORGLA04G0077100, ORGLA08G0155100, EPlOGLG00000023392, ORGLA03G0265800, ORGLA12G0141800, ORGLA04G0105300, ORGLA02G0175100, ORGLA01G0005000, ORGLA01G0336200, ORGLA08G0134100, ORGLA11G0161400, ORGLA07G0095300, ORGLA02G0303900, ORGLA06G0197800,
ORGLA08G0060900, EPlOGLG00000003663, EPlOGLG00000026944, ORGLA10G0146500, EPlOGLG00000012353, ORGLA04G0276400, ORGLA10G0118800, EPlOGLG00000041030, ORGLA03G0362500, EPlOGLG00000030671, EPlOGLG00000027803, ORGLA03G0356200, ORGLA01G0299700, EPlOGLG00000033655, EPlOGLG00000007621, ORGLA10G0001400, ORGLA06G0152200, ORGLA02G0245200, ORGLA06G0143300, ORGLA04G0160500, ORGLA06G0228100, ORGLA05G0184700, ORGLA03G0044000, EPlOGLG00000027053, ORGLA05G0179200,
ORGLA11G0071300, ORGLA04G0042500, ORGLA01G0059600, ORGLA02G0244500, ORGLA02G0079900, ORGLA03G0089600, ORGLA02G0162700, ORGLA04G0214500, EPlOGLG00000029286, ORGLA08G0027200, ORGLA12G0135200, ORGLA03G0146600, ORGLA01G0058700, EPlOGLG00000001735, ORGLA10G0066400, ORGLA01G0408900, ORGLA08G0040900, ORGLA03G0106400, ORGLA06G0081800, ORGLA02G0120800, ORGLA01G0278800, ORGLA03G0197100, ORGLA06G0159500, ORGLA03G0162800, ORGLA02G0153500,
ORGLA05G0145600, EPlOGLG00000019743, ORGLA10G0143800, ORGLA09G0165400, ORGLA03G0043800, ORGLA03G0130800, ORGLA03G0315900, ORGLA10G0067200, ORGLA03G0081900, EPlOGLG00000020416, EPlOGLG00000027003, ORGLA01G0253100, EPlOGLG00000015166, ORGLA07G0244600, ORGLA01G0033400, ORGLA03G0071100, ORGLA09G0034100, ORGLA05G0238200, ORGLA10G0061100, ORGLA03G0024700, EPlOGLG00000024742, ORGLA05G0082500, ORGLA03G0337200, ORGLA03G0211100, ORGLA05G0144300,
ORGLA11G0186800, ORGLA10G0141400, EPlOGLG00000031505, ORGLA02G0314900, ORGLA06G0216900, ORGLA03G0260200, EPlOGLG00000034238, EPlOGLG00000023997, ORGLA07G0098900, ORGLA07G0079200, ORGLA08G0178000, EPlOGLG00000034301, EPlOGLG00000004446, ORGLA01G0198600, ORGLA03G0017300, ORGLA02G0261800, ORGLA06G0122600, EPlOGLG00000036412, ORGLA03G0176300, EPlOGLG00000039332, ORGLA01G0315300, ORGLA06G0089800, ORGLA05G0164700, ORGLA01G0212000, ORGLA09G0145400,
ORGLA08G0058900, ORGLA05G0060700, ORGLA06G0196100, ORGLA05G0009700, ORGLA05G0023000, ORGLA01G0226200, ORGLA05G0049700, ORGLA02G0292800, ORGLA11G0164800, ORGLA10G0098500, ORGLA08G0178900, EPlOGLG00000036536, ORGLA06G0223500, EPlOGLG00000019976, ORGLA03G0222300, ORGLA01G0287900, ORGLA03G0066800, EPlOGLG00000019024, ORGLA04G0213000, ORGLA05G0220200, EPlOGLG00000028263, ORGLA02G0240300, ORGLA02G0093000, ORGLA12G0018700, ORGLA06G0080300,
ORGLA05G0002200, EPlOGLG00000009767, ORGLA05G0030300, EPlOGLG00000025374, ORGLA06G0125600, ORGLA02G0092300, ORGLA10G0145100, ORGLA03G0226000, ORGLA02G0006200, ORGLA07G0252600, EPlOGLG00000011349, ORGLA04G0212000, ORGLA01G0052600, ORGLA01G0087400, ORGLA02G0004700, ORGLA04G0019200, ORGLA11G0088800, EPlOGLG00000032710, ORGLA06G0169600, ORGLA10G0072900, ORGLA04G0210600, ORGLA11G0174800, EPlOGLG00000038191, ORGLA01G0348300, ORGLA04G0123600,
ORGLA06G0182900, ORGLA03G0158600, EPlOGLG00000020563, ORGLA04G0282000, ORGLA06G0035200, ORGLA09G0179900, ORGLA07G0187300, ORGLA09G0094200, ORGLA06G0016700, ORGLA10G0059200, ORGLA07G0045200, ORGLA01G0321000, ORGLA01G0058000, ORGLA01G0048600, ORGLA06G0250500, ORGLA02G0011100, ORGLA06G0150700, EPlOGLG00000025174, ORGLA02G0093500, ORGLA02G0111500, ORGLA12G0025400, EPlOGLG00000033156, ORGLA05G0002900, ORGLA03G0387300, ORGLA08G0024600,
ORGLA09G0162800, EPlOGLG00000001611, EPlOGLG00000020255, ORGLA11G0101100, ORGLA12G0041600, EPlOGLG00000007820, ORGLA07G0168500, EPlOGLG00000033977, EPlOGLG00000040994, EPlOGLG00000034398, ORGLA06G0128300, EPlOGLG00000011118, ORGLA05G0133700, EPlOGLG00000031583, ORGLA05G0158100, EPlOGLG00000035893, ORGLA11G0109300, ORGLA03G0380000, ORGLA05G0233200, EPlOGLG00000020268, ORGLA11G0058300, ORGLA08G0009800, ORGLA11G0119900, EPlOGLG00000016478, ORGLA03G0170600,
ORGLA01G0020400, ORGLA09G0144300, EPlOGLG00000021539, ORGLA06G0001500, ORGLA08G0189500, ORGLA09G0003700, EPlOGLG00000040326, EPlOGLG00000006660, ORGLA03G0392500, ORGLA03G0259500, ORGLA02G0036300, ORGLA06G0278800, ORGLA10G0001500, ORGLA11G0205600, EPlOGLG00000025392, ORGLA08G0049900, ORGLA06G0091500, EPlOGLG00000031587, ORGLA03G0042500, EPlOGLG00000029433, ORGLA05G0207200, EPlOGLG00000040634, ORGLA05G0153700, EPlOGLG00000029695, EPlOGLG00000025601,
ORGLA06G0060700, ORGLA11G0098900, ORGLA07G0194100, ORGLA06G0137900, ORGLA06G0230000, ORGLA03G0174000, ORGLA07G0044200, ORGLA04G0049800, ORGLA01G0295300, EPlOGLG00000004292, EPlOGLG00000017168, EPlOGLG00000026103, ORGLA06G0189400, EPlOGLG00000014193, ORGLA03G0038200, ORGLA08G0198600, ORGLA11G0182200, EPlOGLG00000018001, ORGLA01G0327100, ORGLA07G0188100, ORGLA07G0012900, ORGLA11G0039800, ORGLA08G0145000, EPlOGLG00000034294, ORGLA08G0217000,
ORGLA05G0214000, ORGLA10G0100200, EPlOGLG00000009237, EPlOGLG00000038162, EPlOGLG00000014354, ORGLA02G0123700, EPlOGLG00000041010, ORGLA05G0042300, ORGLA07G0214100, ORGLA09G0069600, ORGLA01G0269900, ORGLA10G0137500, ORGLA05G0154900, EPlOGLG00000029475, EPlOGLG00000031831, ORGLA02G0320000, EPlOGLG00000007973, ORGLA08G0059400, EPlOGLG00000032435, EPlOGLG00000004952, ORGLA08G0134000, EPlOGLG00000038989, EPlOGLG00000016082, ORGLA03G0388600, ORGLA08G0023600,
ORGLA04G0249600, EPlOGLG00000031642, EPlOGLG00000031359, ORGLA07G0193900, EPlOGLG00000033614, ORGLA02G0065600, ORGLA07G0019600, EPlOGLG00000024283, ORGLA02G0161200, ORGLA09G0134200, ORGLA02G0249400, ORGLA01G0403300, ORGLA06G0020700, EPlOGLG00000028285, ORGLA09G0057000, ORGLA06G0272900, ORGLA02G0041600, ORGLA10G0115700, ORGLA01G0168800, ORGLA02G0095000, EPlOGLG00000021037, EPlOGLG00000019214, EPlOGLG00000003076, EPlOGLG00000032271, ORGLA12G0181000,
ORGLA08G0071300, ORGLA05G0128300, EPlOGLG00000038206, EPlOGLG00000014560, ORGLA07G0184700, ORGLA11G0067000, ORGLA05G0106300, ORGLA05G0111300, ORGLA05G0078100, ORGLA04G0172400, EPlOGLG00000038236, ORGLA06G0041600, ORGLA07G0036800, ORGLA02G0100900, ORGLA11G0022400, ORGLA05G0191600, ORGLA01G0163100, EPlOGLG00000035015, EPlOGLG00000034542, ORGLA01G0270600, ORGLA07G0117500, ORGLA11G0018400, ORGLA03G0406100, ORGLA12G0162800, ORGLA02G0285900,
ORGLA01G0127800, ORGLA02G0292900, ORGLA10G0130600, EPlOGLG00000020226, ORGLA04G0031700, ORGLA04G0017200, ORGLA07G0260600, ORGLA03G0359000, ORGLA02G0048900, ORGLA06G0115400, ORGLA12G0038800, ORGLA11G0007800, ORGLA01G0393600, ORGLA09G0148800, ORGLA02G0223300, ORGLA05G0194100, ORGLA02G0024100, EPlOGLG00000013324, EPlOGLG00000015463, ORGLA03G0079900, ORGLA08G0045300, ORGLA03G0085500, ORGLA12G0139900, ORGLA05G0211400, ORGLA06G0011400,
ORGLA05G0179100, EPlOGLG00000039713, EPlOGLG00000018635, EPlOGLG00000012152, EPlOGLG00000034249, ORGLA01G0069700, ORGLA09G0051200, ORGLA10G0053200, ORGLA05G0005800, ORGLA08G0103000, EPlOGLG00000037918, ORGLA05G0139200, ORGLA10G0138100, ORGLA02G0042900, ORGLA08G0153700, ORGLA03G0337100, ORGLA05G0202500, ORGLA09G0117600, ORGLA01G0120500, ORGLA07G0188600, ORGLA05G0154600, ORGLA11G0173800, ORGLA02G0062500, ORGLA03G0210000, ORGLA04G0171800,
ORGLA02G0063800, ORGLA01G0011500, EPlOGLG00000030418, ORGLA05G0142300, ORGLA11G0059400, ORGLA03G0109900, EPlOGLG00000019898, EPlOGLG00000031353, ORGLA02G0232500, EPlOGLG00000008533, ORGLA01G0156100, ORGLA12G0160900, ORGLA02G0278000, EPlOGLG00000034100, ORGLA10G0017500, ORGLA05G0131000, ORGLA09G0073300, ORGLA03G0220100, EPlOGLG00000006085, ORGLA04G0086100, EPlOGLG00000026814, ORGLA04G0070300, EPlOGLG00000001821, ORGLA12G0092000, ORGLA12G0098600
